One subsystem of EMBL GEMs Skermanella aerolata KACC 11604 5416T 32, a genome-scale metabolic model of Skermanella aerolata KACC 11604 5416T 32: 7 reactions and 7 genes.
The model file names no subsystems; reactions are grouped by the subsystem or pathway that their identifiers have in BiGG, VMH, KEGG or MetaCyc, so a group may be only a fragment of its pathway.

1. 4 Hydroxyphenylpyruvateoxygen oxidoreductase, EC 1.13.11.27
   3-(4-Hydroxyphenyl)pyruvate + O2 => CO2 + Homogentisate  (cytosol)
   Genes: WP_044432819.1

2. Homogentisateoxygen 1 2 oxidoreductase  decyclizing, EC 1.13.11.5
   O2 + Homogentisate => H+ + 4 Maleylacetoacetate  (cytosol)
   Genes: WP_084720398.1

3. Maleylacetoacetate isomerase, EC 5.2.1.2
   4 Maleylacetoacetate => 4 Fumarylacetoacetate  (cytosol)
   Genes: WP_044425401.1

4. Fumarylacetoacetase, EC 3.7.1.2
   H2O + 4 Fumarylacetoacetate => Acetoacetate + Fumarate + H+  (cytosol)
   Genes: WP_044425513.1

5. 4 carboxy 2 hydroxymuconate 6 semialdehyde dehydrogenase, EC 1.2.1.60
   H2O + Nicotinamide adenine dinucleotide + 2-Hydroxy-5-carboxymethylmuconate-Semialdehyde => 2 H+ + Nicotinamide adenine dinucleotide - reduced + 5-Carboxymethyl-2-hydroxymuconate  (cytosol)

6. 2-hydroxyhepta-2,4-diene-1,7-dioate isomerase
   2-Hydroxyhepta-2-4-dienedioate <=> 2-Oxohept-3-ene-1,7-dioate  (cytosol)
   Genes: WP_044430834.1 or WP_044431260.1

7. 2-oxo-hept-3-ene-1,7-dioate hydratase, EC 4.2.1.-
   H2O + 2-Oxohept-3-ene-1,7-dioate => 2,4-Dihydroxyhept-2-enedioate  (cytosol)
   Genes: WP_052831585.1

Subsystem: Tyrosine metabolism